L-valine biosynthesis in Microbacterium aurantiacum

Class: Amino-acid biosynthesis. Proteins placed by automatic annotation (unreviewed entries).

Sub-pathway: L-valine from pyruvate
Step 1 of 4: acetolactate synthase (EC 2.2.1.6). Genes: XI38_11080 (A0A0M8MN26), XI38_11085 (A0A0M8MNG8)
  2 pyruvate + H(+) = (2S)-2-acetolactate + CO2 [RHEA:25249]
Step 2 of 4: ketol-acid reductoisomerase (NADP(+)) (EC 1.1.1.86); ketol-acid reductoisomerase [NAD(P)(+)] (EC 1.1.1.383). Genes: ilvC (XI38_11075, A0A0M9VKS1)
  (2R)-2,3-dihydroxy-3-methylbutanoate + NADP(+) = (2S)-2-acetolactate + NADPH + H(+) [RHEA:22068]
  (2R,3R)-2,3-dihydroxy-3-methylpentanoate + NADP(+) = (S)-2-ethyl-2-hydroxy-3-oxobutanoate + NADPH + H(+) [RHEA:13493]
Step 3 of 4: dihydroxy-acid dehydratase (EC 4.2.1.9). Genes: ilvD (XI38_11090, A0A0N0RRD4)
  (2R,3R)-2,3-dihydroxy-3-methylpentanoate = (S)-3-methyl-2-oxopentanoate + H2O [RHEA:27694]
  (2R)-2,3-dihydroxy-3-methylbutanoate = 3-methyl-2-oxobutanoate + H2O [RHEA:24809]
Step 4 of 4: branched-chain-amino-acid transaminase (EC 2.6.1.42). Genes: XI38_11040 (A0A0M9VKR2)
  L-isoleucine + 2-oxoglutarate = (S)-3-methyl-2-oxopentanoate + L-glutamate [RHEA:24801]
  L-valine + 2-oxoglutarate = 3-methyl-2-oxobutanoate + L-glutamate [RHEA:24813]
  L-leucine + 2-oxoglutarate = 4-methyl-2-oxopentanoate + L-glutamate [RHEA:18321]
